One subsystem of Vibrio-natriegens-ATCC_14048-LB (27410/27410-2020-group-project-group-7_vibrio-natriegens), a genome-scale metabolic model of Vibrio natriegens NBRC 15636 = ATCC 14048 = DSM 759: 12 reactions and 9 genes.
The model file names no subsystems; reactions are grouped by the subsystem or pathway that their identifiers have in BiGG, VMH, KEGG or MetaCyc, so a group may be only a fragment of its pathway.

1. Murein D,D-carboxypeptidase (murein5p3p) (periplasm), EC 3.4.16.4
   H2O + Two linked disacharide pentapeptide and tripeptide murein units (uncrosslinked, middle of chain) -> D-Alanine + Two linked disacharide tetrapeptide and tripeptide murein units (uncrosslinked, middle of chain)  (periplasm)
   Genes: WP_014231045.1 or WP_014232896.1 or WP_020333460.1

2. Murein polymerizing transglycosylase
   2 Undecaprenyl-diphospho-N-acetylmuramoyl-(N-acetylglucosamine)-L-ala-D-glu-meso-2,6-diaminopimeloyl-D-ala-D-ala [cytosol] -> 2 H+ [cytosol] + 2 Undecaprenyl diphosphate [cytosol] + Two linked disacharide pentapeptide murein units (uncrosslinked, middle of chain) [periplasm]
   Genes: WP_020333932.1 or WP_020334618.1 or WP_024372783.1 or (WP_020333932.1 and WP_024372783.1) or (WP_020334618.1 and WP_024372783.1)

3. Murein crosslinking transpeptidase 1A:(A2pm->D-ala) (periplasm)
   Two linked disacharide pentapeptide murein units (uncrosslinked, middle of chain) -> D-Alanine + Two disacharide linked murein units, pentapeptide crosslinked tetrapeptide (A2pm->D-ala) (middle of chain)  (periplasm)
   Genes: WP_014231048.1 or WP_020333932.1 or WP_020334618.1 or WP_020335884.1

4. Murein D,D-carboxypeptidase (murein5px4p) (periplasm), EC 3.4.16.4
   H2O + Two disacharide linked murein units, pentapeptide crosslinked tetrapeptide (A2pm->D-ala) (middle of chain) -> D-Alanine + Two disacharide linked murein units, tetrapeptide corsslinked tetrapeptide (A2pm->D-ala) (middle of chain)  (periplasm)
   Genes: WP_014231045.1 or WP_014232896.1 or WP_020333460.1

5. Murein L,D-carboxypeptidase (murein5px4p) (periplasm), EC 3.4.17.13
   H2O + Two disacharide linked murein units, pentapeptide crosslinked tetrapeptide (A2pm->D-ala) (middle of chain) -> D-Alanyl-D-alanine + Two disacharide linked murein units, tripeptide crosslinked tetrapeptide (A2pm->D-ala) (middle of chain)  (periplasm)

6. Murein crosslinking transpeptidase 1B:(A2pm->A2pm) (periplasm)
   Two linked disacharide pentapeptide murein units (uncrosslinked, middle of chain) -> D-Alanyl-D-alanine + Two disacharide linked murein units, pentapeptide corsslinked tripeptide (A2pm->A2pm) (middle of chain)  (periplasm)
   Genes: WP_020333932.1 or WP_020334618.1

7. Murein L,D-carboxypeptidase (murein5px3p) (periplasm), EC 3.4.17.13
   H2O + Two disacharide linked murein units, pentapeptide corsslinked tripeptide (A2pm->A2pm) (middle of chain) -> D-Alanyl-D-alanine + Two disacharide linked murein units, tripeptide crosslinked tripeptide (A2pm->A2pm) (middle of chain)  (periplasm)

8. Murein D,D-carboxypeptidase (murein5p5p) (periplasm), EC 3.4.16.4
   H2O + Two linked disacharide pentapeptide murein units (uncrosslinked, middle of chain) -> D-Alanine + Two linked disacharide pentapeptide and tetrapeptide murein units (uncrosslinked, middle of chain)  (periplasm)
   Genes: WP_014231045.1 or WP_014232896.1 or WP_020333460.1

9. Murein D,D-carboxypeptidase (murein5p4p) (periplasm), EC 3.4.16.4
   H2O + Two linked disacharide pentapeptide and tetrapeptide murein units (uncrosslinked, middle of chain) -> D-Alanine + Two linked disacharide tetrapeptide murein units (uncrosslinked, middle of chain)  (periplasm)
   Genes: WP_014231045.1 or WP_014232896.1 or WP_020333460.1

10. Murein polymerizing transglycosylase 2 (three linked units)
   Undecaprenyl-diphospho-N-acetylmuramoyl-(N-acetylglucosamine)-L-ala-D-glu-meso-2,6-diaminopimeloyl-D-ala-D-ala [cytosol] + Two linked disacharide pentapeptide murein units (uncrosslinked, middle of chain) [periplasm] -> H+ [cytosol] + Undecaprenyl diphosphate [cytosol] + Three linked disacharide pentapeptide murein units (uncrosslinked, middle of chain) [periplasm]
   Genes: WP_014234984.1 or WP_020333932.1 or WP_020334618.1 or WP_024372783.1 or (WP_020333932.1 and WP_024372783.1) or (WP_020334618.1 and WP_024372783.1)

11. Murein crosslinking transpeptidase 1A:(A2pm->D-ala) (periplasm)
   Three linked disacharide pentapeptide murein units (uncrosslinked, middle of chain) -> 2 D-Alanine + Three disacharide linked murein units (pentapeptide crosslinked tetrapeptide (A2pm->D-ala) tetrapeptide corsslinked tetrapeptide (A2pm->D-ala)) (middle of chain)  (periplasm)
   Genes: WP_014231048.1 or WP_020333932.1 or WP_020334618.1 or WP_020335884.1

12. Murein D,D-carboxypeptidase (murein5px4px4p) (periplasm), EC 3.4.16.4
   H2O + Three disacharide linked murein units (pentapeptide crosslinked tetrapeptide (A2pm->D-ala) tetrapeptide corsslinked tetrapeptide (A2pm->D-ala)) (middle of chain) -> D-Alanine + Three disacharide linked murein units (tetrapeptide crosslinked tetrapeptide (A2pm->D-ala) & tetrapeptide corsslinked tetrapeptide (A2pm->D-ala)) (middle of chain)  (periplasm)
   Genes: WP_014231045.1 or WP_014232896.1 or WP_020333460.1

Genes: WP_014231048.1, WP_020333932.1, WP_020334618.1, WP_020335884.1, WP_014231045.1, WP_014232896.1, WP_020333460.1, WP_024372783.1, WP_014234984.1

Subsystem: Murein Biosynthesis